1,2-propanediol degradation in Escherichia coli S88

Class: Polyol metabolism. Proteins placed by automatic annotation (unreviewed entries).

Member: phosphate propanoyltransferase (EC 2.3.1.222). Genes: ECS88_4684 (B7MKQ4)
  propanoyl-CoA + phosphate = propanoyl phosphate + CoA [RHEA:28046]
